A KEGG organism pathway
Organism: Flavobacterium bizetiae (Prokaryotes > Bacteria > Bacteroidota > Flavobacterium)
Projected from a reference pathway through KEGG orthologs, so not all of it need apply to this organism.

## Reactions
* L-Tyrosine => L-Tyrosyl-tRNA(Tyr). ATP + L-Tyrosine + tRNA(Tyr) <=> AMP + Diphosphate + L-Tyrosyl-tRNA(Tyr) (R02918, EC 6.1.1.1). Catalysed by tyrosyl-tRNA synthetase: tyrS (L0669_02875).
* L-Alanine => L-Alanyl-tRNA. ATP + L-Alanine + tRNA(Ala) <=> AMP + Diphosphate + L-Alanyl-tRNA (R03038, EC 6.1.1.7). Catalysed by alanyl-tRNA synthetase: alaS (L0669_09945).
* L-Arginine => L-Arginyl-tRNA(Arg). ATP + L-Arginine + tRNA(Arg) <=> AMP + Diphosphate + L-Arginyl-tRNA(Arg) (R03646, EC 6.1.1.19). Catalysed by arginyl-tRNA synthetase: argS (L0669_01310).
* L-Asparagine => L-Asparaginyl-tRNA(Asn). ATP + L-Asparagine + tRNA(Asn) <=> AMP + Diphosphate + L-Asparaginyl-tRNA(Asn) (R03648, EC 6.1.1.22). Catalysed by asparaginyl-tRNA synthetase: asnS (L0669_03070).
* L-Cysteine => L-Cysteinyl-tRNA(Cys). ATP + L-Cysteine + tRNA(Cys) <=> AMP + Diphosphate + L-Cysteinyl-tRNA(Cys) (R03650, EC 6.1.1.16). Catalysed by cysteinyl-tRNA synthetase: cysS (L0669_11615).
* L-Glutamine => Glutaminyl-tRNA. ATP + L-Glutamine + tRNA(Gln) <=> AMP + Diphosphate + Glutaminyl-tRNA (R03652, EC 6.1.1.18). Catalysed by glutaminyl-tRNA synthetase: L0669_05155.
* Glycine => Glycyl-tRNA(Gly). ATP + Glycine + tRNA(Gly) <=> AMP + Diphosphate + Glycyl-tRNA(Gly) (R03654, EC 6.1.1.14). Catalysed by glycyl-tRNA synthetase: L0669_04055.
* L-Histidine => L-Histidyl-tRNA(His). ATP + L-Histidine + tRNA(His) <=> AMP + Diphosphate + L-Histidyl-tRNA(His) (R03655, EC 6.1.1.21). Catalysed by histidyl-tRNA synthetase: hisS (L0669_23610).
* L-Isoleucine => L-Isoleucyl-tRNA(Ile). ATP + L-Isoleucine + tRNA(Ile) <=> AMP + Diphosphate + L-Isoleucyl-tRNA(Ile) (R03656, EC 6.1.1.5). Catalysed by isoleucyl-tRNA synthetase: ileS (L0669_03560).
* L-Leucine => L-Leucyl-tRNA. ATP + L-Leucine + tRNA(Leu) <=> AMP + Diphosphate + L-Leucyl-tRNA (R03657, EC 6.1.1.4). Catalysed by leucyl-tRNA synthetase: leuS (L0669_02965).
* L-Lysine => L-Lysyl-tRNA. ATP + L-Lysine + tRNA(Lys) <=> AMP + Diphosphate + L-Lysyl-tRNA (R03658, EC 6.1.1.6). Catalysed by lysyl-tRNA synthetase, class II: lysS (L0669_10090).
* L-Methionine => L-Methionyl-tRNA. ATP + L-Methionine + tRNA(Met) <=> AMP + Diphosphate + L-Methionyl-tRNA (R03659, EC 6.1.1.10). Catalysed by methionyl-tRNA synthetase: metG (L0669_04495).
* L-Methionyl-tRNA + 10-Formyltetrahydrofolate <=> Tetrahydrofolate + N-Formylmethionyl-tRNA (R03940, EC 2.1.2.9). Catalysed by methionyl-tRNA formyltransferase: fmt (L0669_00795).
* L-Phenylalanine => L-Phenylalanyl-tRNA(Phe). ATP + L-Phenylalanine + tRNA(Phe) <=> AMP + Diphosphate + L-Phenylalanyl-tRNA(Phe) (R03660, EC 6.1.1.20). Catalysed by phenylalanyl-tRNA synthetase alpha chain: pheS (L0669_03900); phenylalanyl-tRNA synthetase beta chain: pheT (L0669_16125).
* L-Proline => L-Prolyl-tRNA(Pro). ATP + L-Proline + tRNA(Pro) <=> AMP + Diphosphate + L-Prolyl-tRNA(Pro) (R03661, EC 6.1.1.15). Catalysed by prolyl-tRNA synthetase: proS (L0669_22975).
* L-Serine => L-Seryl-tRNA(Ser). ATP + L-Serine + tRNA(Ser) <=> AMP + Diphosphate + L-Seryl-tRNA(Ser) (R03662, EC 6.1.1.11). Catalysed by seryl-tRNA synthetase: serS (L0669_04405).
* L-Threonine => L-Threonyl-tRNA(Thr). ATP + L-Threonine + tRNA(Thr) <=> AMP + Diphosphate + L-Threonyl-tRNA(Thr) (R03663, EC 6.1.1.3). Catalysed by threonyl-tRNA synthetase: thrS (L0669_00130).
* L-Tryptophan => L-Tryptophanyl-tRNA(Trp). ATP + L-Tryptophan + tRNA(Trp) <=> AMP + Diphosphate + L-Tryptophanyl-tRNA(Trp) (R03664, EC 6.1.1.2). Catalysed by tryptophanyl-tRNA synthetase: trpS (L0669_05060).
* L-Valine => L-Valyl-tRNA(Val). ATP + L-Valine + tRNA(Val) <=> AMP + Diphosphate + L-Valyl-tRNA(Val) (R03665, EC 6.1.1.9). Catalysed by valyl-tRNA synthetase: L0669_11660.
* L-Aspartate => L-Aspartyl-tRNA(Asp). tRNA(Asp) + L-Aspartate + ATP <=> L-Aspartyl-tRNA(Asp) + Diphosphate + AMP (R05577, EC 6.1.1.12). Catalysed by aspartyl-tRNA synthetase: aspS (L0669_06325).
* L-Glutamate => L-Glutamyl-tRNA(Glu). tRNA(Glu) + L-Glutamate + ATP <=> L-Glutamyl-tRNA(Glu) + Diphosphate + AMP (R05578, EC 6.1.1.17). Catalysed by glutamyl-tRNA synthetase: gltX (L0669_05125).
* L-Serine => L-Seryl-tRNA(Sec). ATP + L-Serine + tRNA(Sec) <=> AMP + Diphosphate + L-Seryl-tRNA(Sec) (R08218, EC 6.1.1.11). Catalysed by seryl-tRNA synthetase: serS.

## Other genes on the map
* L0669_00110: tRNA-Ala [K14218]
* L0669_02465: tRNA-Ala [K14218]
* L0669_02490: tRNA-Ala [K14218]
* L0669_03155: tRNA-Ala [K14218]
* L0669_10435: tRNA-Ala [K14218]
* L0669_10460: tRNA-Ala [K14218]
* L0669_17435: tRNA-Ala [K14218]
* L0669_19770: tRNA-Ala [K14218]
* L0669_09410: tRNA-Arg [K14219]
* L0669_16115: tRNA-Arg [K14219]
* L0669_20720: tRNA-Arg [K14219]
* L0669_20725: tRNA-Arg [K14219]
* L0669_06015: tRNA-Asn [K14220]
* L0669_06020: tRNA-Asn [K14220]
* L0669_06950: tRNA-Asp [K14221]
* L0669_06955: tRNA-Asp [K14221]
* L0669_21545: tRNA-Asp [K14221]
* L0669_05175: tRNA-Cys [K14222]
* L0669_08430: tRNA-Gln [K14223]
* L0669_08435: tRNA-Gln [K14223]
* L0669_09860: tRNA-Glu [K14224]
* L0669_22960: tRNA-Glu [K14224]
* L0669_22965: tRNA-Glu [K14224]
* L0669_22970: tRNA-Glu [K14224]
* L0669_08930: tRNA-Gly [K14225]
* L0669_09170: tRNA-Gly [K14225]
* L0669_09175: tRNA-Gly [K14225]
* L0669_21410: tRNA-His [K14226]
* L0669_21415: tRNA-His [K14226]
* L0669_00115: tRNA-Ile [K14227]
* L0669_02470: tRNA-Ile [K14227]
* L0669_02495: tRNA-Ile [K14227]
* L0669_10430: tRNA-Ile [K14227]
* L0669_10455: tRNA-Ile [K14227]
* L0669_17440: tRNA-Ile [K14227]
* L0669_19775: tRNA-Ile [K14227]
* L0669_00285: tRNA-Leu [K14228]
* L0669_05800: tRNA-Leu [K14228]
* L0669_07000: tRNA-Leu [K14228]
* L0669_08935: tRNA-Leu [K14228]
* L0669_17415: tRNA-Leu [K14228]
* L0669_19750: tRNA-Leu [K14228]
* L0669_00275: tRNA-Lys [K14229]
* L0669_00280: tRNA-Lys [K14229]
* L0669_00305: tRNA-Lys [K14229]
* L0669_00820: tRNA-Met [K14230]
* L0669_03305: tRNA-Ile [K14230]
* L0669_09785: tRNA-Met [K14230]
* L0669_09885: tRNA-Met [K14230]
* L0669_07265: tRNA-Phe [K14231]
* L0669_17420: tRNA-Phe [K14231]
* L0669_19755: tRNA-Phe [K14231]
* L0669_01055: tRNA-Pro [K14232]
* L0669_20730: tRNA-Pro [K14232]
* L0669_21540: tRNA-Pro [K14232]
* L0669_06510: tRNA-Ser [K14233]
* L0669_10710: tRNA-Ser [K14233]
* L0669_10715: tRNA-Ser [K14233]
* L0669_20735: tRNA-Ser [K14233]
* L0669_01370: tRNA-Thr [K14234]
* L0669_01375: tRNA-Thr [K14234]
* L0669_10185: tRNA-Thr [K14234]
* L0669_10195: tRNA-Thr [K14234]
* L0669_10205: tRNA-Trp [K14235]
* L0669_23605: tRNA-Trp [K14235]
* L0669_10190: tRNA-Tyr [K14236]
* L0669_19580: tRNA-Tyr [K14236]
* L0669_19585: tRNA-Tyr [K14236]
* L0669_02355: tRNA-Val [K14237]
* L0669_16820: tRNA-Val [K14237]
* L0669_16845: tRNA-Val [K14237]

The pathway described above: Aminoacyl-tRNA biosynthesis - Flavobacterium bizetiae
KEGG pathway fbi00970
Class: Genetic Information Processing > Translation
